Organism: Gimesia alba. Proteins placed by automatic annotation (unreviewed entries).

Member: D-alanine--D-alanine ligase (EC 6.3.2.4). Genes: ddl (Pan241w_01650, A0A517R8B0)
  2 D-alanine + ATP = D-alanyl-D-alanine + ADP + phosphate + H(+) [RHEA:11224]
Member: UDP-N-acetylmuramate dehydrogenase (EC 1.3.1.98). Genes: murB (Pan241w_44850, A0A517RKG4)
  UDP-N-acetyl-alpha-D-muramate + NADP(+) = UDP-N-acetyl-3-O-(1-carboxyvinyl)-alpha-D-glucosamine + NADPH + H(+) [RHEA:12248]
Member: UDP-N-acetylmuramoyl-L-alanine--D-glutamate ligase (EC 6.3.2.9). Genes: murD (Pan241w_30180, A0A517RGC3)
  UDP-N-acetyl-alpha-D-muramoyl-L-alanine + D-glutamate + ATP = UDP-N-acetyl-alpha-D-muramoyl-L-alanyl-D-glutamate + ADP + phosphate + H(+) [RHEA:16429]
Member: UDP-N-acetylglucosamine 1-carboxyvinyltransferase (EC 2.5.1.7). Genes: murA (Pan241w_34520, A0A517RHM1)
  phosphoenolpyruvate + UDP-N-acetyl-alpha-D-glucosamine = UDP-N-acetyl-3-O-(1-carboxyvinyl)-alpha-D-glucosamine + phosphate [RHEA:18681]
Member: UDP-N-acetylmuramate--L-alanine ligase (EC 6.3.2.8). Genes: murC (Pan241w_44860, A0A517RKH4)
  UDP-N-acetyl-alpha-D-muramate + L-alanine + ATP = UDP-N-acetyl-alpha-D-muramoyl-L-alanine + ADP + phosphate + H(+) [RHEA:23372]
Member: UDP-N-acetylmuramoyl-L-alanyl-D-glutamate--2,6-diaminopimelate ligase (EC 6.3.2.13). Genes: murE (Pan241w_24960, A0A517REV4)
  UDP-N-acetyl-alpha-D-muramoyl-L-alanyl-D-glutamate + meso-2,6-diaminopimelate + ATP = UDP-N-acetyl-alpha-D-muramoyl-L-alanyl-gamma-D-glutamyl-meso-2,6-diaminopimelate + ADP + phosphate + H(+) [RHEA:23676]
Member: UDP-N-acetylmuramoyl-tripeptide--D-alanyl-D-alanine ligase (EC 6.3.2.10). Genes: murF (Pan241w_24970, A0A517REV3)
  D-alanyl-D-alanine + UDP-N-acetyl-alpha-D-muramoyl-L-alanyl-gamma-D-glutamyl-meso-2,6-diaminopimelate + ATP = UDP-N-acetyl-alpha-D-muramoyl-L-alanyl-gamma-D-glutamyl-meso-2,6-diaminopimeloyl-D-alanyl-D-alanine + ADP + phosphate + H(+) [RHEA:28374]
Member: phospho-N-acetylmuramoyl-pentapeptide-transferase (EC 2.7.8.13). Genes: mraY (Pan241w_24980, A0A517REV5)
  UDP-N-acetyl-alpha-D-muramoyl-L-alanyl-gamma-D-glutamyl-meso-2,6-diaminopimeloyl-D-alanyl-D-alanine + di-trans,octa-cis-undecaprenyl phosphate = di-trans,octa-cis-undecaprenyl diphospho-N-acetyl-alpha-D-muramoyl-L-alanyl-D-glutamyl-meso-2,6-diaminopimeloyl-D-alanyl-D-alanine + UMP [RHEA:28386]
Member: undecaprenyldiphospho-muramoylpentapeptide beta-N-acetylglucosaminyltransferase (EC 2.4.1.227). Genes: murG (Pan241w_25000, A0A517REW5)
  di-trans,octa-cis-undecaprenyl diphospho-N-acetyl-alpha-D-muramoyl-L-alanyl-D-glutamyl-meso-2,6-diaminopimeloyl-D-alanyl-D-alanine + UDP-N-acetyl-alpha-D-glucosamine = di-trans,octa-cis-undecaprenyl diphospho-[N-acetyl-alpha-D-glucosaminyl-(1->4)]-N-acetyl-alpha-D-muramoyl-L-alanyl-D-glutamyl-meso-2,6-diaminopimeloyl-D-alanyl-D-alanine + UDP + H(+) [RHEA:31227]
Other members. Genes: ykuD (Pan241w_03240, A0A517R8T5), murJ (Pan241w_44270, A0A517RKA8)

Pathway: peptidoglycan biosynthesis (cell wall biogenesis) in Gimesia alba.
